Organism: Ictalurus punctatus. Proteins placed by automatic annotation (unreviewed entries).

Sub-pathway: glutaryl-CoA from L-lysine
Step 1 of 6: saccharopine dehydrogenase (NADP(+), L-lysine-forming) (EC 1.5.1.8); saccharopine dehydrogenase (NAD(+), L-glutamate-forming) (EC 1.5.1.9). Genes: aass (A0A2D0SDK3)
  L-saccharopine + NADP(+) + H2O = L-lysine + 2-oxoglutarate + NADPH + H(+) [RHEA:19373]
  L-saccharopine + NAD(+) + H2O = (S)-2-amino-6-oxohexanoate + L-glutamate + NADH + H(+) [RHEA:24520]

Not placed at a step:
Other members. Genes: DLST (W5UJ68), dlst (A0A2D0RNH3)

Pathway: L-lysine degradation via saccharopine pathway (amino-acid degradation) in Ictalurus punctatus.
